Cell wall organisation > cellulose > cellulose synthase complex (CSC) > CSC trafficking > regulatory protein (SHOU4)
Davidia involucrata, MapMan bin assignment (PLAZA 5.0)

Identifier: 21.1.1.3.1
Parent bin: Cell wall organisation > cellulose > cellulose synthase complex (CSC) > CSC trafficking

Genes assigned to this bin (3):
- Dinv25446
- Dinv37785
- Dinv41181
